Pathway: Two-component system - Varunaivibrio sulfuroxidans
KEGG pathway vsu02020
Organism: Varunaivibrio sulfuroxidans (Prokaryotes > Bacteria > Alphaproteobacteria > Varunaivibrio)
Projected from a reference pathway through KEGG orthologs, so not all of it need apply to this organism.
Class: Environmental Information Processing > Signal transduction

[Interactions and regulation (reference wiring, genes placed by orthology)]
- Orthophosphate is linked to P3M64_12550 [phoR]/P3M64_08845 [phoR] (relation type not given).
- P3M64_12550 [phoR]/P3M64_08845 [phoR] activates phoB and P3M64_01635 [phoB1] by phosphorylation.
- Potassium cation is linked to P3M64_04830 [envZ] (relation type not given).
- P3M64_04830 [envZ] activates P3M64_04835 [ompR] by phosphorylation.
- P3M64_08980 [glnD] activates P3M64_02370 [glnB].
- P3M64_02370 [glnB] activates P3M64_01905 [glnL].
- P3M64_01905 [glnL] activates ntrC by phosphorylation.
- ntrC induces expression of glnA group (glnA, P3M64_12390 [glnA], P3M64_12460 [glnA], P3M64_12490 [glnA]).
- Nitrogen is linked to P3M64_01905 [glnL] and P3M64_01915 [ntrY] (relation type not given).
- P3M64_01915 [ntrY] activates P3M64_01920 [ntrX] by phosphorylation.
- P3M64_01920 [ntrX] induces expression of nifA.
- P3M64_10400 [atoC] induces expression of P3M64_07020 [ACAT].
- P3M64_07305 [chvG] activates P3M64_07300 [chvI] by phosphorylation.
- The complex of P3M64_12150 [cheA] + P3M64_08725 [aer] group (P3M64_08725 [aer], P3M64_12095 [mcp], P3M64_13095 [mcp], P3M64_00785 [mcp], P3M64_07350 [mcp]) activates P3M64_05980 [cheY]/P3M64_07225 [cheY] and P3M64_12155 [cheB] by phosphorylation.
- P3M64_12155 [cheB] inhibits P3M64_08725 [aer] group by demethylation.
- P3M64_07220 [cheR] activates P3M64_08725 [aer] group by methylation.
- P3M64_00140 [divK] indirectly inhibits P3M64_05885 [cckA].
- P3M64_05885 [cckA] activates P3M64_12145 [chpT] by phosphorylation.
- P3M64_12145 [chpT] activates P3M64_12160 [ctrA] by phosphorylation.
- Tetrathionate is linked to P3M64_01235 [ttrS]/P3M64_01975 [ttrS] (relation type not given).

[Genes]
- P3M64_12550: ATP-binding protein [K07636; EC 2.7.13.3]
- P3M64_08845: ATP-binding protein [K07636; EC 2.7.13.3]
- phoB (P3M64_12560): phosphate regulon transcriptional regulator PhoB [K07657]
- P3M64_01635: response regulator [K07658]
- pstS (P3M64_06970): phosphate ABC transporter substrate-binding protein PstS [K02040]
- P3M64_04830: ATP-binding protein [K07638; EC 2.7.13.3]
- P3M64_04835: response regulator transcription factor [K07659]
- P3M64_04380: DegQ family serine endoprotease [K04771; EC 3.4.21.107]
- P3M64_06145: flagellin [K02406]
- P3M64_06150: flagellin [K02406]
- P3M64_06155: flagellin [K02406]
- P3M64_06160: flagellin [K02406]
- P3M64_12205: MotA/TolQ/ExbB proton channel family protein [K02556]
- P3M64_01260: MotA/TolQ/ExbB proton channel family protein [K02556]
- motA (P3M64_02795): flagellar motor stator protein MotA [K02556]
- P3M64_10430: molecular chaperone TorD family protein [K03533]
- P3M64_05600: tripartite tricarboxylate transporter permease [K07793]
- P3M64_05655: tripartite tricarboxylate transporter permease [K07793]
- P3M64_05605: tripartite tricarboxylate transporter TctB family protein [K07794]
- P3M64_05610: tripartite tricarboxylate transporter substrate binding protein [K07795]
- P3M64_05660: tripartite tricarboxylate transporter substrate binding protein [K07795]
- P3M64_01070: COX15/CtaA family protein [K02259; EC 1.17.99.9]
- dnaA (P3M64_07975): chromosomal replication initiator protein DnaA [K02313]
- mprF (P3M64_02220): bifunctional lysylphosphatidylglycerol flippase/synthetase MprF [K14205; EC 2.3.2.3]
- P3M64_07305: stimulus-sensing domain-containing protein [K14980; EC 2.7.13.3]
- P3M64_07300: response regulator transcription factor [K14981]
- ddpX (P3M64_08380): D-alanyl-D-alanine dipeptidase [K08641; EC 3.4.13.22]
- P3M64_11480: CoA ester lyase [K01644; EC 4.1.3.34]
- P3M64_06485: nitrate reductase subunit alpha [K00370; EC 1.7.5.1, 1.7.99.-]
- narH (P3M64_06480): nitrate reductase subunit beta [K00371; EC 1.7.5.1, 1.7.99.-]
- narI (P3M64_06470): respiratory nitrate reductase subunit gamma [K00374; EC 1.7.5.1, 1.7.99.-]
- narJ (P3M64_06475): nitrate reductase molybdenum cofactor assembly chaperone [K00373]
- P3M64_03905: Flp family type IVb pilin [K02651]
- P3M64_09575: Flp family type IVb pilin [K02651]
- cpaB (P3M64_03865): Flp pilus assembly protein CpaB [K02279]
- P3M64_03870: type II and III secretion system protein family protein [K02280]
- P3M64_03880: AAA family ATPase [K02282]
- P3M64_03885: CpaF family protein [K02283; EC 7.4.2.8]
- P3M64_03890: type II secretion system F family protein [K12510]
- P3M64_03895: type II secretion system F family protein [K12511]
- P3M64_08980: [protein-PII] uridylyltransferase [K00990; EC 2.7.7.59]
- P3M64_02370: P-II family nitrogen regulator [K04751]
- P3M64_01905: ATP-binding protein [K07708; EC 2.7.13.3]
- ntrC (P3M64_01910): nitrogen regulation protein NR(I) [K07712]
- P3M64_12390: glutamine synthetase [K01915; EC 6.3.1.2]
- P3M64_12460: glutamine synthetase family protein [K01915; EC 6.3.1.2]
- P3M64_12490: glutamine synthetase family protein [K01915; EC 6.3.1.2]
- glnA (P3M64_02375): type I glutamate--ammonia ligase [K01915; EC 6.3.1.2]
- P3M64_01915: PAS domain-containing sensor histidine kinase [K13598; EC 2.7.13.3]
- P3M64_01920: sigma-54 dependent transcriptional regulator [K13599]
- nifA (P3M64_06925): nif-specific transcriptional activator NifA [K02584]
- P3M64_10400: sigma-54 dependent transcriptional regulator [K07714]
- P3M64_07020: acetyl-CoA C-acetyltransferase [K00626; EC 2.3.1.9]
- rpoN (P3M64_09925): RNA polymerase factor sigma-54 [K03092]
- P3M64_07220: protein-glutamate O-methyltransferase [K00575; EC 2.1.1.80]
- P3M64_12095: methyl-accepting chemotaxis protein [K03406]
- P3M64_13095: methyl-accepting chemotaxis protein [K03406]
- P3M64_00785: methyl-accepting chemotaxis protein [K03406]
- P3M64_07350: methyl-accepting chemotaxis protein [K03406]
- P3M64_08725: methyl-accepting chemotaxis protein [K03776]
- P3M64_12150: chemotaxis protein CheW [K03407; EC 2.7.13.3]
- P3M64_05980: chemotaxis response regulator CheY [K03413]
- P3M64_07225: response regulator [K03413]
- P3M64_12155: chemotaxis response regulator protein-glutamate methylesterase [K03412; EC 3.1.1.61, 3.5.1.44]
- P3M64_00140: response regulator [K11443]
- P3M64_05885: PAS domain S-box protein [K13587; EC 2.7.13.3]
- P3M64_12145: histidine phosphotransferase family protein [K13588]
- P3M64_12160: response regulator transcription factor [K13584]
- P3M64_01235: PhnD/SsuA/transferrin family substrate-binding protein [K13040; EC 2.7.13.3]
- P3M64_01975: PhnD/SsuA/transferrin family substrate-binding protein [K13040; EC 2.7.13.3]
- P3M64_01995: molybdopterin-dependent oxidoreductase [K08357]
- P3M64_01985: 4Fe-4S dicluster domain-containing protein [K08358]
- nrfD (P3M64_01990): polysulfide reductase NrfD [K08359]
- P3M64_03910: Crp/Fnr family transcriptional regulator [K10914]
- petA (P3M64_04705): ubiquinol-cytochrome c reductase iron-sulfur subunit [K00411; EC 7.1.1.8]
- petA (P3M64_04710): ubiquinol-cytochrome c reductase iron-sulfur subunit [K00411; EC 7.1.1.8]
- P3M64_04715: cytochrome b N-terminal domain-containing protein [K00412]
- P3M64_04720: cytochrome c1 [K00413]
- P3M64_13875: c-type cytochrome [K08738]
- P3M64_13880: c-type cytochrome [K08738]
- P3M64_06675: c-type cytochrome [K08738]
- ccoN (P3M64_03585): cytochrome-c oxidase, cbb3-type subunit I [K00404; EC 7.1.1.9]
- ccoO (P3M64_03590): cytochrome-c oxidase, cbb3-type subunit II [K00405]
- P3M64_03595: cbb3-type cytochrome c oxidase subunit 3 [K00407]
- ccoP (P3M64_03600): cytochrome-c oxidase, cbb3-type subunit III [K00406]
- P3M64_13115: cytochrome ubiquinol oxidase subunit I [K00425; EC 7.1.1.7]
- cydB (P3M64_13120): cytochrome d ubiquinol oxidase subunit II [K00426; EC 7.1.1.7]
- P3M64_01310: TolC family outer membrane protein [K12340]
- P3M64_09650: low molecular weight phosphotyrosine protein phosphatase [K25307; EC 3.1.3.48]
